A KEGG organism pathway
Organism: Sphingomonas daechungensis (Prokaryotes > Bacteria > Alphaproteobacteria > Sphingomonas)
Projected from a reference pathway through KEGG orthologs, so not all of it need apply to this organism.
Only part of this genome's gene assignments is listed here.

[Interactions and regulation (reference wiring, genes placed by orthology)]
  H9L15_06830 [MMAB] activates Cob(II)alamin by binding.
  Cobamide coenzyme activates scpA.

[Genes]
  H9L15_02750: homocysteine S-methyltransferase family protein [K00548; EC 2.1.1.13]
  metH (H9L15_02755): methionine synthase [K00548; EC 2.1.1.13]
  H9L15_06830: cob(I)yrinic acid a,c-diamide adenosyltransferase [K00798; EC 2.5.1.17]
  scpA (H9L15_16255): methylmalonyl-CoA mutase [K01847; EC 5.4.99.2]

The pathway described above: Cobalamin transport and metabolism - Sphingomonas daechungensis
KEGG pathway sdh04980
Class: Organismal Systems > Digestive system
